A KEGG organism pathway
Organism: Petaurus breviceps papuanus (sugar glider) (Eukaryotes > Animals > Mammals > other Metatheria)
Genes are placed on KEGG's reference pathway by orthology. The organism may not use every step.

## Reaction sequence 1
Step 1: L-Ornithine <=> L-Glutamate 5-semialdehyde. L-Ornithine + 2-Oxoglutarate <=> L-Glutamate 5-semialdehyde + L-Glutamate (R00667, EC 2.6.1.13). Catalysed by ornithine--oxo-acid transaminase: OAT (138172141).
Step 2: L-Glutamate 5-semialdehyde <=> (S)-1-Pyrroline-5-carboxylate. L-Glutamate 5-semialdehyde <=> (S)-1-Pyrroline-5-carboxylate + H2O (R03314). Non-enzymatic.
Step 3: (S)-1-Pyrroline-5-carboxylate <=> L-Proline. L-Proline + NAD+ <=> (S)-1-Pyrroline-5-carboxylate + NADH + H+ (R01248, EC 1.5.1.2). Catalysed by pyrroline-5-carboxylate reductase: PYCR1 (138142921), PYCR2 (138146967), PYCR3 (138167957). Alternatively: L-Proline + NADP+ <=> (S)-1-Pyrroline-5-carboxylate + NADPH + H+ (R01251, EC 1.5.1.2). Catalysed by pyrroline-5-carboxylate reductase: PYCR1, PYCR2, PYCR3.
Step 4: L-Proline => (S)-1-Pyrroline-5-carboxylate. L-Proline + Quinone <=> (S)-1-Pyrroline-5-carboxylate + Hydroquinone (R01253, EC 1.5.5.2). Catalysed by proline dehydrogenase: PRODH (138171403).

## Reaction sequence 2
Step 1: L-Arginine <=> Guanidinoacetate. L-Arginine + Glycine <=> L-Ornithine + Guanidinoacetate (R00565, EC 2.1.4.1). Catalysed by glycine amidinotransferase: GATM (138175498).
Step 2: Guanidinoacetate => Creatine. S-Adenosyl-L-methionine + Guanidinoacetate <=> S-Adenosyl-L-homocysteine + Creatine (R01883, EC 2.1.1.2). Catalysed by guanidinoacetate N-methyltransferase: GAMT (138172293).
Step 3: Creatine => Phosphocreatine. ATP + Creatine <=> ADP + Phosphocreatine (R01881, EC 2.7.3.2). Catalysed by creatine kinase: CKMT2 (138158796), 138168729, CKB (138173731), CKMT1A (138175465); creatine kinase M-type: CKM (138161936).
Step 4: Phosphocreatine => Creatinine. Phosphocreatine <=> Creatinine + Orthophosphate (R07420). Non-enzymatic.

## Reaction sequence 3
Step 1: L-Glutamate => L-Glutamyl 5-phosphate. ATP + L-Glutamate <=> ADP + L-Glutamyl 5-phosphate (R00239, EC 2.7.2.11). Catalysed by delta-1-pyrroline-5-carboxylate synthetase: ALDH18A1 (138145494).
Step 2: L-Glutamyl 5-phosphate => L-Glutamate 5-semialdehyde. L-Glutamate 5-semialdehyde + Orthophosphate + NADP+ <=> L-Glutamyl 5-phosphate + NADPH + H+ (R03313, EC 1.2.1.41). Catalysed by delta-1-pyrroline-5-carboxylate synthetase: ALDH18A1.
Step 3: L-Glutamate 5-semialdehyde <=> (S)-1-Pyrroline-5-carboxylate. L-Glutamate 5-semialdehyde <=> (S)-1-Pyrroline-5-carboxylate + H2O (R03314). Non-enzymatic.
Step 4: (S)-1-Pyrroline-5-carboxylate <=> L-Proline. Reaction R01251 (PYCR1, PYCR2, PYCR3), as in step 3 of reaction sequence 1.

## Reaction sequence 4
Step 1: L-Arginine => L-Ornithine. L-Arginine + H2O <=> L-Ornithine + Urea (R00551, EC 3.5.3.1). Catalysed by arginase: 138147732, ARG1 (138153256).
Step 2: L-Ornithine => Putrescine. L-Ornithine <=> Putrescine + CO2 (R00670, EC 4.1.1.17). Catalysed by ornithine decarboxylase: 138146173, ODC1 (138149233).

## Reaction sequence 5 (genes listed for only part of it)
Step 1: Putrescine => N-Acetylputrescine. Reaction R01156. No gene is listed for this step.
Step 2: N-Acetylputrescine => N4-Acetylaminobutanal. N-Acetylputrescine + H2O + Oxygen <=> N4-Acetylaminobutanal + Ammonia + Hydrogen peroxide (R04025, EC 1.4.3.4). Catalysed by monoamine oxidase: MAOA (138144436), MAOB (138144441).
Step 3: N4-Acetylaminobutanal => 4-Acetamidobutanoate. N4-Acetylaminobutanal + NAD+ + H2O <=> 4-Acetamidobutanoate + NADH + H+ (R05050, EC 1.2.1.3). Catalysed by aldehyde dehydrogenase (NAD+): ALDH2 (138156549), ALDH1B1 (138159168), ALDH3A2 (138162443), ALDH16A1 (138173336); aldehyde dehydrogenase family 9 member A1: ALDH9A1 (138166217); aldehyde dehydrogenase family 7 member A1: ALDH7A1 (138161340).
Step 4: 4-Acetamidobutanoate => 4-Aminobutanoate. Reaction R01987. No gene is listed for this step.

## Reaction sequence 6 (genes listed for only part of it)
Step 1: L-Arginine => Agmatine. L-Arginine <=> Agmatine + CO2 (R00566, EC 4.1.1.19). Catalysed by arginine decarboxylase: AZIN2 (138146331).
Step 2: Agmatine => Putrescine. Reaction R01157. No gene is listed for this step.
Step 3: New starting compound: S-Adenosyl-L-methionine => S-Adenosylmethioninamine. S-Adenosyl-L-methionine + H+ <=> S-Adenosylmethioninamine + CO2 (R00178, EC 4.1.1.50). Catalysed by S-adenosylmethionine decarboxylase: AMD1 (138152950).
Step 4: S-Adenosylmethioninamine + Putrescine => Spermidine. S-Adenosylmethioninamine + Putrescine <=> 5'-Methylthioadenosine + Spermidine (R01920, EC 2.5.1.16). Catalysed by spermidine synthase: SRM (138154447).

## Further reactions
* L-Glutamate 5-semialdehyde => L-Glutamate. L-Glutamate 5-semialdehyde + NADP+ + H2O <=> L-Glutamate + NADPH + H+ (R13148, EC 1.2.1.88). Catalysed by 1-pyrroline-5-carboxylate dehydrogenase: ALDH4A1 (138154392).
* L-Arginine => N(omega)-Hydroxyarginine. L-Arginine + Oxygen + NADPH + H+ <=> N(omega)-Hydroxyarginine + NADP+ + H2O (R00558, EC 1.14.13.39). Catalysed by nitric-oxide synthase, brain: NOS1 (138156207); nitric-oxide synthase, inducible: NOS2 (138162102); nitric-oxide synthase, endothelial: NOS3 (138157925).
* N(omega)-Hydroxyarginine => Nitric oxide. NADPH + 2 N(omega)-Hydroxyarginine + 2 Oxygen + H+ <=> NADP+ + 2 Nitric oxide + 2 L-Citrulline + 2 H2O (R00111, EC 1.14.13.39). Catalysed by nitric-oxide synthase, brain: NOS1; nitric-oxide synthase, inducible: NOS2; nitric-oxide synthase, endothelial: NOS3.
* 4-Guanidinobutanoate <=> 4-Aminobutanoate. 4-Guanidinobutanoate + H2O <=> 4-Aminobutanoate + Urea (R01990, EC 3.5.3.7). Catalysed by taurocyamine/4-guanidinobutanoate/3-guanidinopropanoate hydrolase: AGMAT (138153924).
* 4-Aminobutanoate => 4-Guanidinobutanoate. L-Arginine + 4-Aminobutanoate <=> L-Ornithine + 4-Guanidinobutanoate (R01989, EC 2.1.4.1). Catalysed by glycine amidinotransferase: GATM.
* 4-Aminobutanoate <=> Homocarnosine. ATP + L-Histidine + 4-Aminobutanoate <=> ADP + Orthophosphate + Homocarnosine (R01991, EC 6.3.2.11). Catalysed by carnosine synthase: CARNS1 (138161641).
* 4-Aminobutanoate => Homocarnosine. Homocarnosine + H2O <=> 4-Aminobutanoate + L-Histidine (R01992, EC 3.4.13.18, 3.4.13.20). Catalysed by beta-Ala-His dipeptidase: CNDP1 (138166508); cytosolic nonspecific dipeptidase: CNDP2 (138166507).
* Putrescine => 4-Aminobutyraldehyde. Putrescine + Oxygen + H2O <=> 4-Aminobutyraldehyde + Ammonia + Hydrogen peroxide (R01151, EC 1.4.3.22). Catalysed by diamine oxidase: AOC1 (138158710).
* 4-Aminobutyraldehyde => 4-Aminobutanoate. 4-Aminobutyraldehyde + NADP+ + H2O <=> 4-Aminobutanoate + NADPH + H+ (R01986, EC 1.2.1.3). Catalysed by aldehyde dehydrogenase (NAD+): ALDH2, ALDH1B1, ALDH3A2, ALDH16A1; aldehyde dehydrogenase family 9 member A1: ALDH9A1; aldehyde dehydrogenase family 7 member A1: ALDH7A1.
* 4-Aminobutyraldehyde => 4-Aminobutanoate. 4-Aminobutyraldehyde + NAD+ + H2O <=> 4-Aminobutanoate + NADH + H+ (R02549, EC 1.2.1.3). Catalysed by aldehyde dehydrogenase (NAD+): ALDH2, ALDH1B1, ALDH3A2, ALDH16A1; aldehyde dehydrogenase family 9 member A1: ALDH9A1; aldehyde dehydrogenase family 7 member A1: ALDH7A1.
* Putrescine => N-Acetylputrescine. Acetyl-CoA + Putrescine <=> CoA + N-Acetylputrescine (R01154, EC 2.3.1.57). Catalysed by diamine N-acetyltransferase: SAT1 (138144307), SAT2 (138173977).
* S-Adenosylmethioninamine + Spermidine => Spermine. S-Adenosylmethioninamine + Spermidine <=> 5'-Methylthioadenosine + Spermine (R02869, EC 2.5.1.22). Catalysed by spermine synthase: SMS (138142376).
* L-Glutamate 5-semialdehyde => L-Glutamate. L-Glutamate 5-semialdehyde + NAD+ + H2O <=> L-Glutamate + NADH + H+ (R00245, EC 1.2.1.88). Catalysed by 1-pyrroline-5-carboxylate dehydrogenase: ALDH4A1.
* (S)-1-Pyrroline-5-carboxylate => L-Glutamate. (S)-1-Pyrroline-5-carboxylate + NAD+ + 2 H2O <=> L-Glutamate + NADH + H+ (R00707, EC 1.2.1.88). Catalysed by 1-pyrroline-5-carboxylate dehydrogenase: ALDH4A1.
* L-Proline => Hydroxyproline. L-Proline + 2-Oxoglutarate + Oxygen <=> Hydroxyproline + Succinate + CO2 (R01252, EC 1.14.11.2). Catalysed by prolyl 4-hydroxylase: P4HA1 (138146384), P4HA3 (138148256), P4HA2 (138164206).
* Hydroxyproline => L-1-Pyrroline-3-hydroxy-5-carboxylate. Hydroxyproline + Quinone <=> L-1-Pyrroline-3-hydroxy-5-carboxylate + Hydroquinone (R03295, EC 1.5.5.3). Catalysed by hydroxyproline dehydrogenase: PRODH2 (138154098).
* L-1-Pyrroline-3-hydroxy-5-carboxylate => Hydroxyproline. Hydroxyproline + NAD+ <=> L-1-Pyrroline-3-hydroxy-5-carboxylate + NADH + H+ (R03291, EC 1.5.1.2). Catalysed by pyrroline-5-carboxylate reductase: PYCR1, PYCR2, PYCR3.
* L-1-Pyrroline-3-hydroxy-5-carboxylate => Hydroxyproline. Hydroxyproline + NADP+ <=> L-1-Pyrroline-3-hydroxy-5-carboxylate + NADPH + H+ (R03293, EC 1.5.1.2). Catalysed by pyrroline-5-carboxylate reductase: PYCR1, PYCR2, PYCR3.
* L-4-Hydroxyglutamate semialdehyde => L-erythro-4-Hydroxyglutamate. L-erythro-4-Hydroxyglutamate + NADH + H+ <=> L-4-Hydroxyglutamate semialdehyde + NAD+ + H2O (R05051, EC 1.2.1.88). Catalysed by 1-pyrroline-5-carboxylate dehydrogenase: ALDH4A1.
* L-erythro-4-Hydroxyglutamate => (4R)-4-Hydroxy-2-oxoglutarate. L-erythro-4-Hydroxyglutamate + 2-Oxoglutarate <=> (4R)-4-Hydroxy-2-oxoglutarate + L-Glutamate (R05052, EC 2.6.1.1). Catalysed by aspartate aminotransferase, cytoplasmic: GOT1 (138145545), GOT1L1 (138151836); aspartate aminotransferase, mitochondrial: GOT2 (138160833).
* (4R)-4-Hydroxy-2-oxoglutarate => Glyoxylate + Pyruvate. (4R)-4-Hydroxy-2-oxoglutarate <=> Pyruvate + Glyoxylate (R00471, EC 4.1.3.16). Catalysed by 4-hydroxy-2-oxoglutarate aldolase: HOGA1 (138145523).
* L-1-Pyrroline-3-hydroxy-5-carboxylate => L-erythro-4-Hydroxyglutamate. L-1-Pyrroline-3-hydroxy-5-carboxylate + NAD+ + 2 H2O <=> L-erythro-4-Hydroxyglutamate + NADH + H+ (R04444, EC 1.2.1.88). Catalysed by 1-pyrroline-5-carboxylate dehydrogenase: ALDH4A1.
* L-1-Pyrroline-3-hydroxy-5-carboxylate => L-erythro-4-Hydroxyglutamate. L-1-Pyrroline-3-hydroxy-5-carboxylate + NADP+ + 2 H2O <=> L-erythro-4-Hydroxyglutamate + NADPH + H+ (R04445, EC 1.2.1.88). Catalysed by 1-pyrroline-5-carboxylate dehydrogenase: ALDH4A1.
* D-Proline => 1-Pyrroline-2-carboxylate. D-Proline + Oxygen <=> 1-Pyrroline-2-carboxylate + Hydrogen peroxide (R02894, EC 1.4.3.3). Catalysed by D-amino-acid oxidase: DAO (138156298).
* Peptide => L-Proline. Peptide + H2O <=> L-Proline + Peptide (R00135, EC 3.4.11.5). Catalysed by cytosol aminopeptidase: LAP3 (138147064).
* trans-3-Hydroxy-L-proline => 1-Pyrroline-2-carboxylate. trans-3-Hydroxy-L-proline <=> 1-Pyrroline-2-carboxylate + H2O (R04374, EC 4.2.1.77). Catalysed by trans-L-3-hydroxyproline dehydratase: L3HYPDH (138164162).

This pathway is Arginine and proline metabolism - Petaurus breviceps papuanus (sugar glider).
KEGG pathway pbrv00330
Class: Metabolism > Amino acid metabolism

## Modules complete in this genome
* Polyamine biosynthesis, arginine => ornithine => putrescine (M00134)
* GABA biosynthesis, eukaryotes, putrescine => GABA (M00135)
* Creatine pathway (M00047)
* Proline biosynthesis, glutamate => proline (M00015)
* Proline degradation, proline => glutamate (M00970)
* Proline metabolism (M00972)
